A KEGG organism pathway
Organism: Sanguibacter sp. HDW7 (Prokaryotes > Bacteria > Actinomycetota > Sanguibacter)
The steps and any description are KEGG's general ones. This genome's genes are matched to them by orthology.

Genes
* G7063_08360: amino acid racemase [K01779; EC 5.1.1.13]

This pathway is Nonribosomal peptide structures - Sanguibacter sp. HDW7.
KEGG pathway sanw01054
Class: Metabolism > Metabolism of terpenoids and polyketides
